EMBL GEMs Flavobacterium rivuli WB 3 3 2 DSM 21788: Nitrogen metabolism
Organism: Flavobacterium rivuli WB 3 3 2 DSM 21788
10 reactions and 5 genes.
The model file names no subsystems; reactions are grouped by the subsystem or pathway that their identifiers have in BiGG, VMH, KEGG or MetaCyc, so a group may be only a fragment of its pathway.

1. Agmatine deaminase (AGMDA), EC 3.5.3.12
   Agmatine + H2O => H+ + Ammonium + N-Carbamoylputrescine  (cytosol)
   Genes: WP_020211177.1

2. N-carbamoylputrescine amidohydrolase (CBPAH)
   2 H+ + 2 H2O + N-Carbamoylputrescine => Bicarbonate + Ammonium + Putrescine  (cytosol)
   Genes: WP_020211176.1

3. Allantoinase (ALLTN), EC 3.5.2.5
   Allantoin + H2O => Allantoate + H+  (cytosol)
   Genes: WP_020213380.1

4. GLYCL 2 (GLYCL_2), EC 2.1.2.10
   CO2 + 5,10-Methylenetetrahydrofolate + NADH + Ammonium => Glycine + NAD+ + 5,6,7,8-Tetrahydrofolate  (cytosol)
   Genes: WP_020214230.1

5. Nitrate reductase (Menaquinol-8) (periplasm) (NO3R2bpp), EC 1.7.99.4
   Menaquinol 8 [cytosol] + Nitrate [periplasm] => Menaquinone 8 [cytosol] + H2O [periplasm] + Nitrite [periplasm]

6. Nitrite Reductase (Ubiquinole-8, periplasm) (NTRIR3pp)
   3 Ubiquinol-8 [cytosol] + 2 H+ [periplasm] + Nitrite [periplasm] => 3 Ubiquinone-8 [cytosol] + 2 H2O [periplasm] + Ammonium [periplasm]

7. Nitrite Reductase (Menaquinole-8, periplasm) (NTRIR4pp)
   3 Menaquinol 8 [cytosol] + 2 H+ [periplasm] + Nitrite [periplasm] => 3 Menaquinone 8 [cytosol] + 2 H2O [periplasm] + Ammonium [periplasm]

8. Nitric oxide dioxygenase (NODOx), EC 1.14.12.17
   NADH + 2 Nitric oxide + 2 O2 => H+ + NAD+ + 2 Nitrate  (cytosol)
   Genes: WP_020213191.1

9. Nitric oxide dioxygenase (NODOy), EC 1.14.12.17
   NADPH + 2 Nitric oxide + 2 O2 => H+ + NADP+ + 2 Nitrate  (cytosol)
   Genes: WP_020213191.1

10. Ureidoglycolate hydrolase (UGLYCH), EC 3.5.3.19
   2 H+ + H2O + (-)-Ureidoglycolate => CO2 + Glyoxylate + 2 Ammonium  (cytosol)